One subsystem of Gut microbiome atlas model msp_2209, a genome-scale metabolic model of unclassified Succinatimonas (metagenomic species pangenome msp_2209): 5 reactions.
The model file names no subsystems; reactions are grouped by the subsystem or pathway that their identifiers have in BiGG, VMH, KEGG or MetaCyc, so a group may be only a fragment of its pathway.

reaction | equation | compartment | EC | gene rule | PMID
ATP:D-glucose 6-phosphotransferase | ATP + D-Glucose -> ADP + D-glucose-6-phosphate | cytosol | 2.7.1.1, 2.7.1.2 | - | -
dTTP:alpha-D-glucose-1-phosphate thymidylyltransferase | Glucose-1-phosphate + TTP <-> PPi + dTDPglucose | cytosol | 2.7.7.24, 2.7.7.33 | - | -
dTDPglucose 4,6-hydro-lyase | dTDPglucose -> H2O + dTDP-4-oxo-6-deoxy-D-glucose | cytosol | 4.2.1.46 | - | -
dTDP-4-dehydro-6-deoxy-D-glucose 3,5-epimerase | dTDP-4-oxo-6-deoxy-D-glucose <-> dTDP-4-oxo-L-rhamnose | cytosol | 5.1.3.13 | - | -
dTDP-6-deoxy-L-mannose:NADP+ 4-oxidoreductase | NADPH + H+ + dTDP-4-oxo-L-rhamnose -> NADP + dTDP-rhamnose | cytosol | 1.1.1.133 | - | -

Subsystem: Streptomycin biosynthesis